Glycerolipid metabolism in unclassified Rhodospirillales (metagenomic species pangenome msp_0718)
Subsystem of Gut microbiome atlas model msp_0718, a genome-scale metabolic model of unclassified Rhodospirillales (metagenomic species pangenome msp_0718). It holds 9 reactions.
The model file names no subsystems; reactions are grouped by the subsystem or pathway that their identifiers have in BiGG, VMH, KEGG or MetaCyc, so a group may be only a fragment of its pathway.

- NADH + H+ + Glycerone => NAD + Glycerol in the cytosol. Glycerol:NAD+ oxidoreductase (EC 1.1.1.6), no gene assigned.
- NADH + H+ + D-Glyceraldehyde => NAD + Glycerol in the cytosol. Glycerol:NAD+ oxidoreductase (EC 1.1.1.1, 1.1.1.2, 1.1.1.21, 1.1.1.72), no gene assigned.
- NADPH + H+ + D-Glyceraldehyde => NADP + Glycerol in the cytosol. Glycerol:NADP+ oxidoreductase (EC 1.1.1.1, 1.1.1.2, 1.1.1.21, 1.1.1.72), no gene assigned.
- H2O + Glyceride => Carboxylic acid + H+ + Glycerol in the cytosol. Glycerol-ester acylhydrolase (EC 3.1.1.23, 3.1.1.79), no gene assigned.
- H2O + NAD + D-Glyceraldehyde => NADH + 2 H+ + Glycerate in the cytosol. D-Glyceraldehyde:NAD+ oxidoreductase (EC 1.2.1.3), no gene assigned.
- Glycerol-3-phosphate + Acyl-CoA => CoA + 1-Acyl-sn-glycerol 3-phosphate in the cytosol. acyl-CoA:sn-glycerol-3-phosphate 1-O-acyltransferase (EC 2.3.1.15), no gene assigned.
- 1-Acyl-sn-glycerol 3-phosphate + Acyl-CoA => CoA + 1,2-diacyl-sn-glycerol 3-phosphate in the cytosol. 1-acylglycerol-3-phosphate O-acyltransferase (EC 2.3.1.51), no gene assigned.
- Phosphatidylglycerol + Diglucosyl-diacylglycerol <=> 1,2-Diacyl-sn-glycerol + Glycerophosphoglycoglycerolipid in the cytosol. Phosphatidylglycerol:membrane-derived-oligosaccharide-D-glucose (EC 2.7.8.20), no gene assigned.
- ATP + 1,2-Diacyl-sn-glycerol => ADP + 1,2-diacyl-sn-glycerol 3-phosphate in the cytosol. ATP:1,2-diacylglycerol 3-phosphotransferase (EC 2.7.1.107), no gene assigned.